Pip4k2a
Organism: Mus musculus (translated from human by orthology)
Identifier: O70172
Protein name: Phosphatidylinositol 5-phosphate 4-kinase type-2 alpha

Regulation collected from pathway and interaction resources:
Btk (Tyrosine-protein kinase BTK) acts on Pip4k2a [HPRD, NetPath, PhosphoPoint, SPIKE, Wang; PMID 14614850, 15046600, 14614854]
Arf6 (ADP-ribosylation factor 6) activates Pip4k2a [SIGNOR; PMID 14565977]
Arhgap1 (Rho GTPase-activating protein 1) activates Pip4k2a [CA1, Cui2007, Wang; PMID 8868471]
Casp3 (Caspase-3) inhibits Pip4k2a [CA1, Cui2007, Wang; PMID 11042212]
Csnk2a1 (Casein kinase II subunit alpha) activates Pip4k2a [PhosphoNetworks, PhosphoSite, SIGNOR, iPTMnet, phosphoELM; PMID 10508590]
Prkd1 (Serine/threonine-protein kinase D1) inhibits Pip4k2a [PhosphoSite, SIGNOR, iPTMnet; PMID 16563698]
Tec acts on Pip4k2a [HPRD, PhosphoPoint, SPIKE; PMID 14614854]
Signalling regulators without a cited paper, each activates Pip4k2a: Rock1, Rock2 [Wang]
Esr1 (Estrogen receptor) regulates transcription of Pip4k2a [HTRIdb, PAZAR, ReMap, DoRothEA confidence B; PMID 18414489]
Foxp3 (Forkhead box protein P3) regulates transcription of Pip4k2a [HTRIdb; PMID 20554955]
Phosphorylation at Ser304 by Csnk2a1 [KEA, PhosphoNetworks, PhosphoSite, SIGNOR, phosphoELM; PMID 10508590]; Csnk2a2 [SIGNOR; PMID 10508590]
Phosphorylation at Thr376 by Prkd1 [PhosphoSite, SIGNOR; PMID 16563698]
Binding partners, no direction known: Rac2 [HPRD, SPIKE; PMID 7629060]